Organism: Aquilegia oxysepala
Source: MapMan bin assignment (PLAZA 5.0)

Genes assigned to this bin (10):
Aqoxy2G01355, Aqoxy7G00563, Aqoxy7G00974, Aqoxy3G01897, Aqoxy6G02453, Aqoxy4G02853, Aqoxy1G04255, Aqoxy2G03866, Aqoxy7G01054, Aqoxy5G04212

MapMan bin: RNA biosynthesis > transcriptional regulation > GRF-GIF transcription factor complex > component GRF
Identifier: 15.5.50.1
Parent bin: RNA biosynthesis > transcriptional regulation > GRF-GIF transcription factor complex
